A KEGG organism pathway
Organism: Rhodopseudomonas boonkerdii (Prokaryotes > Bacteria > Alphaproteobacteria > Rhodopseudomonas)
Derived from the reference map by orthology, which does not show that the pathway is active here.

Reactions:
  UDP-glucose <=> UDP-glucuronate. UDP-glucose + H2O + 2 NAD+ <=> UDP-glucuronate + 2 NADH + 2 H+ (R00286, EC 1.1.1.22). Catalysed by UDPglucose 6-dehydrogenase: E0H22_09420, E0H22_19030.
  D-Glucose 1-phosphate => UDP-glucose. UTP + D-Glucose 1-phosphate <=> Diphosphate + UDP-glucose (R00289, EC 2.7.7.9). Catalysed by UTP--glucose-1-phosphate uridylyltransferase: E0H22_05675.
  D-Xylonate <=> 2-Dehydro-3-deoxy-D-xylonate. D-Xylonate <=> 2-Dehydro-3-deoxy-D-xylonate + H2O (R02429, EC 4.2.1.82). Catalysed by xylonate dehydratase: E0H22_11325.
  2-Dehydro-3-deoxy-D-gluconate <=> (4S)-4,6-Dihydroxy-2,5-dioxohexanoate. 2-Dehydro-3-deoxy-D-gluconate + NAD+ <=> (4S)-4,6-Dihydroxy-2,5-dioxohexanoate + NADH + H+ (R01542, EC 1.1.1.127). Catalysed by 2-dehydro-3-deoxy-D-gluconate 5-dehydrogenase: E0H22_13150, E0H22_13155.
  D-Ribulose 5-phosphate <=> D-Xylulose 5-phosphate (R01529, EC 5.1.3.1). Catalysed by ribulose-phosphate 3-epimerase: E0H22_10260.

The pathway described above: Pentose and glucuronate interconversions - Rhodopseudomonas boonkerdii
KEGG pathway rbk00040
Class: Metabolism > Carbohydrate metabolism
